EMBL GEMs Treponema lecithinolyticum ATCC 700332: Glutamate metabolism
Organism: Treponema lecithinolyticum ATCC 700332
3 reactions and 2 genes.
The model file names no subsystems; reactions are grouped by the subsystem or pathway that their identifiers have in BiGG, VMH, KEGG or MetaCyc, so a group may be only a fragment of its pathway.

1. Glutamine synthetase, EC 6.3.1.2
   ATP + L-Glutamate + Ammonium => ADP + L-Glutamine + H+ + Phosphate  (cytosol)
   Genes: glnA

2. Glutamate dehydrogenase  NAD, EC 1.4.1.4
   L-Glutamate + H2O + Nicotinamide adenine dinucleotide => 2-Oxoglutarate + H+ + Nicotinamide adenine dinucleotide - reduced + Ammonium  (cytosol)
   Genes: gdhA

3. Glutamate dehydrogenase (NADP), EC 1.4.1.4
   L-Glutamate + H2O + Nicotinamide adenine dinucleotide phosphate <=> 2-Oxoglutarate + H+ + Nicotinamide adenine dinucleotide phosphate - reduced + Ammonium  (cytosol)
   Genes: gdhA

Genes: glnA, gdhA